Organism: Pan troglodytes

Receptors in cell-cell communication lists:
1. PTPRD: listed by ConnectomeDB2025; inferred from the human pair; PMID 21926414

Ligand: IL1RAPL1
Protein name: Interleukin-1 receptor accessory protein-like 1